EMBL GEMs Fictibacillus gelatini DSM 15865: Membrane Lipid Metabolism
Organism: Fictibacillus gelatini DSM 15865
43 reactions and 20 genes.
The model file names no subsystems; reactions are grouped by the subsystem or pathway that their identifiers have in BiGG, VMH, KEGG or MetaCyc, so a group may be only a fragment of its pathway.

1. Acyl-CoA dehydrogenase (octanoyl-CoA), EC 1.3.99.3
   FAD + Octanoyl-CoA (n-C8:0CoA) <=> FADH2 + Trans-Oct-2-enoyl-CoA  (cytosol)

2. 3-hydroxyacyl-CoA dehydratase (3-hydroxyoctanoyl-CoA), EC 4.2.1.74
   (S)-3-Hydroxyoctanoyl-CoA <=> H2O + Trans-Oct-2-enoyl-CoA  (cytosol)
   Genes: WP_026675981.1 or WP_026676513.1 or WP_026677109.1 or WP_026677114.1

3. Acyl-CoA dehydrogenase (tetradecanoyl-CoA), EC 1.3.99.3
   FAD + Tetradecanoyl-CoA (n-C14:0CoA) <=> FADH2 + Trans-Tetradec-2-enoyl-CoA  (cytosol)

4. 3-cis-2-trans-enoyl-CoA isomerase, EC 5.3.3.8
   Tetradecenoyl-CoA (n-C14:1CoA) <=> Trans-Tetradec-2-enoyl-CoA  (cytosol)
   Genes: WP_026675981.1 or WP_081412687.1

5. 3-hydroxyacyl-CoA dehydratase (3-hydroxytetradecanoyl-CoA), EC 4.2.1.74
   (S)-3-Hydroxytetradecanoyl-CoA <=> H2O + Trans-Tetradec-2-enoyl-CoA  (cytosol)
   Genes: WP_026675981.1 or WP_026676513.1 or WP_026677109.1 or WP_026677114.1

6. Acyl-CoA dehydrogenase (octadecanoyl-CoA)
   FAD + Stearoyl-CoA (n-C18:0CoA) <=> FADH2 + Trans-Octadec-2-enoyl-CoA  (cytosol)

7. 3-cis-2-trans-enoyl-CoA isomerase, EC 5.3.3.8
   Octadecenoyl-CoA (n-C18:1CoA) <=> Trans-Octadec-2-enoyl-CoA  (cytosol)
   Genes: WP_026675981.1 or WP_081412687.1

8. 3-hydroxyacyl-CoA dehydratase (3-hydroxyoctadecanoyl-CoA), EC 4.2.1.134
   (S)-3-Hydroxyoctadecanoyl-CoA <=> H2O + Trans-Octadec-2-enoyl-CoA  (cytosol)
   Genes: WP_026675981.1

9. 3-cis-2-trans-enoyl-CoA isomerase, EC 5.3.3.8
   Hexadecenoyl-CoA (n-C16:1CoA) <=> Trans-Hexadec-2-enoyl-CoA  (cytosol)
   Genes: WP_026675981.1 or WP_081412687.1

10. 3-hydroxyacyl-CoA dehydratase (3-hydroxyhexadecanoyl-CoA), EC 4.2.1.74
   (S)-3-Hydroxyhexadecanoyl-CoA <=> H2O + Trans-Hexadec-2-enoyl-CoA  (cytosol)
   Genes: WP_026675981.1 or WP_026676513.1 or WP_026677109.1 or WP_026677114.1

11. Acetyl-CoA C-acetyltransferase, EC 2.3.1.9
   2 Acetyl-CoA <=> Acetoacetyl-CoA + CoA  (cytosol)
   Genes: WP_026676877.1 or WP_026676880.1 or WP_026677239.1 or WP_026679290.1

12. 3-hydroxyacyl-CoA dehydrogenase (acetoacetyl-CoA), EC 1.1.1.35
   Acetoacetyl-CoA + H+ + NADH <=> (S)-3-Hydroxybutanoyl-CoA + NAD+  (cytosol)
   Genes: WP_026677111.1

13. 3-hydroxyacyl-CoA dehydratase (3-hydroxybutanoyl-CoA), EC 4.2.1.55
   (S)-3-Hydroxybutanoyl-CoA <=> Crotonoyl-CoA + H2O  (cytosol)
   Genes: WP_026675981.1 or WP_026677114.1

14. 3-hydroxyacyl-CoA dehydrogenase (acetoacetyl-CoA), EC 1.1.1.35
   (S)-3-Hydroxybutanoyl-CoA + NAD+ => Acetoacetyl-CoA + H+ + NADH  (cytosol)
   Genes: WP_081412687.1

15. Acetyl-CoA C-acyltransferase (butanoyl-CoA) (r), EC 2.3.1.9
   Acetyl-CoA + Butanoyl-CoA <=> 3-Oxohexanoyl-CoA + CoA  (cytosol)
   Genes: WP_026676877.1 or WP_026676880.1 or WP_026677839.1 or WP_026679290.1

16. 3-hydroxyacyl-CoA dehydrogenase (3-oxohexanoyl-CoA), EC 1.1.1.35
   3-Oxohexanoyl-CoA + H+ + NADH <=> (S)-3-Hydroxyhexanoyl-CoA + NAD+  (cytosol)
   Genes: WP_026677111.1 or WP_026677838.1

17. 3-hydroxyacyl-CoA dehydratase (3-hydroxyhexanoyl-CoA), EC 4.2.1.74
   (S)-3-Hydroxyhexanoyl-CoA <=> H2O + Trans-Hex-2-enoyl-CoA  (cytosol)
   Genes: WP_026675981.1 or WP_026676513.1 or WP_026677109.1 or WP_026677114.1

18. 3-hydroxyacyl-CoA dehydrogenase (3-oxohexanoyl-CoA), EC 1.1.1.35
   (S)-3-Hydroxyhexanoyl-CoA + NAD+ => 3-Oxohexanoyl-CoA + H+ + NADH  (cytosol)
   Genes: WP_081412687.1

19. Acetyl-CoA C-acyltransferase (hexanoyl-CoA) (r), EC 2.3.1.9
   Acetyl-CoA + Hexanoyl-CoA (n-C6:0CoA) <=> 3-Oxooctanoyl-CoA + CoA  (cytosol)
   Genes: WP_026676880.1 or WP_026677839.1 or WP_026679290.1

20. 3-hydroxyacyl-CoA dehydrogenase (3-oxooctanoyl-CoA), EC 1.1.1.35
   3-Oxooctanoyl-CoA + H+ + NADH <=> (S)-3-Hydroxyoctanoyl-CoA + NAD+  (cytosol)
   Genes: WP_026677111.1 or WP_026677838.1

21. 3-hydroxyacyl-CoA dehydrogenase (3-oxooctanoyl-CoA), EC 1.1.1.35
   (S)-3-Hydroxyoctanoyl-CoA + NAD+ => 3-Oxooctanoyl-CoA + H+ + NADH  (cytosol)
   Genes: WP_081412687.1

22. Acetyl-CoA C-acyltransferase (octanoyl-CoA) (r), EC 2.3.1.9
   Acetyl-CoA + Octanoyl-CoA (n-C8:0CoA) <=> 3-Oxodecanoyl-CoA + CoA  (cytosol)
   Genes: WP_026676880.1 or WP_026677839.1 or WP_026679290.1

23. 3-hydroxyacyl-CoA dehydrogenase (3-oxodecanoyl-CoA), EC 1.1.1.35
   3-Oxodecanoyl-CoA + H+ + NADH <=> (S)-3-Hydroxydecanoyl-CoA + NAD+  (cytosol)
   Genes: WP_026677111.1 or WP_026677838.1

24. 3-hydroxyacyl-CoA dehydratase (3-hydroxydecanoyl-CoA), EC 4.2.1.74
   (S)-3-Hydroxydecanoyl-CoA <=> Trans-Dec-2-enoyl-CoA + H2O  (cytosol)
   Genes: WP_026675981.1 or WP_026676513.1 or WP_026677109.1 or WP_026677114.1

25. 3-hydroxyacyl-CoA dehydrogenase (3-oxodecanoyl-CoA), EC 1.1.1.35
   (S)-3-Hydroxydecanoyl-CoA + NAD+ => 3-Oxodecanoyl-CoA + H+ + NADH  (cytosol)
   Genes: WP_081412687.1

26. Acetyl-CoA C-acyltransferase (decanoyl-CoA) (r), EC 2.3.1.9
   3-Oxododecanoyl-CoA + CoA => Acetyl-CoA + Decanoyl-CoA (n-C10:0CoA)  (cytosol)
   Genes: WP_026676880.1 or WP_026679290.1

27. Acetyl-CoA C-acyltransferase (dodecanoyl-CoA) (r), EC 2.3.1.9
   Acetyl-CoA + Dodecanoyl-CoA (n-C12:0CoA) <=> 3-Oxotetradecanoyl-CoA + CoA  (cytosol)
   Genes: WP_026676880.1 or WP_026679290.1

28. 3-hydroxyacyl-CoA dehydrogenase (3-oxotetradecanoyl-CoA), EC 1.1.1.35
   3-Oxotetradecanoyl-CoA + H+ + NADH <=> (S)-3-Hydroxytetradecanoyl-CoA + NAD+  (cytosol)
   Genes: WP_026677111.1 or WP_026677838.1

29. 3-hydroxyacyl-CoA dehydrogenase (3-oxotetradecanoyl-CoA), EC 1.1.1.35
   (S)-3-Hydroxytetradecanoyl-CoA + NAD+ => 3-Oxotetradecanoyl-CoA + H+ + NADH  (cytosol)
   Genes: WP_081412687.1

30. Acetyl-CoA C-acyltransferase (tetradecanoyl-CoA) (r), EC 2.3.1.9
   Acetyl-CoA + Tetradecanoyl-CoA (n-C14:0CoA) <=> 3-Oxohexadecanoyl-CoA + CoA  (cytosol)
   Genes: WP_026676880.1 or WP_026677839.1 or WP_026679290.1

31. 3-hydroxyacyl-CoA dehydrogenase (3-oxohexadecanoyl-CoA), EC 1.1.1.35
   3-Oxohexadecanoyl-CoA + H+ + NADH <=> (S)-3-Hydroxyhexadecanoyl-CoA + NAD+  (cytosol)
   Genes: WP_026677111.1 or WP_026677838.1

32. 3-hydroxyacyl-CoA dehydrogenase (3-oxohexadecanoyl-CoA), EC 1.1.1.35
   (S)-3-Hydroxyhexadecanoyl-CoA + NAD+ => 3-Oxohexadecanoyl-CoA + H+ + NADH  (cytosol)
   Genes: WP_081412687.1

33. Acetyl-CoA acyltransferase (hexadecanoyl-CoA), (r)
   3-Oxooctadecanoyl-CoA + CoA <=> Acetyl-CoA + Palmitoyl-CoA (n-C16:0CoA)  (cytosol)
   Genes: WP_026676880.1

34. Acetyl-CoA carboxylase, EC 6.4.1.2
   Acetyl-CoA + ATP + Bicarbonate => ADP + H+ + Malonyl-CoA + Phosphate  (cytosol)
   Genes: (WP_026675977.1 and WP_026676848.1) or (WP_026676570.1 and WP_026676571.1 and WP_026676819.1 and WP_026676820.1 and WP_026676975.1)

35. Malonyl-CoA-ACP transacylase, EC 2.3.1.86
   Acyl carrier protein + Malonyl-CoA <=> CoA + Malonyl-[acyl-carrier protein]  (cytosol)

36. Beta-ketoacyl-ACP synthase, EC 2.3.1.86
   Acetyl-ACP + H+ + Malonyl-[acyl-carrier protein] => Acyl carrier protein + Acetoacetyl-ACP + CO2  (cytosol)
   Genes: WP_026677504.1

37. Acetyl-CoA ACP transacylase, EC 2.3.1.86
   Acyl carrier protein + Acetyl-CoA <=> Acetyl-ACP + CoA  (cytosol)
   Genes: WP_026677504.1

38. Beta-ketoacyl-ACP synthase (2), EC 2.3.1.180
   Acetyl-CoA + H+ + Malonyl-[acyl-carrier protein] => Acetoacetyl-ACP + CO2 + CoA  (cytosol)
   Genes: WP_026677504.1

39. Malonyl-ACP decarboxylase, EC 4.1.1.87
   H+ + Malonyl-[acyl-carrier protein] => Acetyl-ACP + CO2  (cytosol)
   Genes: WP_026677504.1

40. 3-hydroxyacyl-CoA dehydrogenase (3-oxododecanoyl-CoA), EC 1.1.1.35
   3-Oxododecanoyl-CoA + H+ + NADH <=> (S)-3-Hydroxydodecanoyl-CoA + NAD+  (cytosol)
   Genes: WP_026677111.1 or WP_026677838.1

41. 3-hydroxyacyl-CoA dehydrogenase (3-oxododecanoyl-CoA), EC 1.1.1.35
   (S)-3-Hydroxydodecanoyl-CoA + NAD+ => 3-Oxododecanoyl-CoA + H+ + NADH  (cytosol)
   Genes: WP_081412687.1

42. 3-hydroxyacyl-CoA dehydrogenase (3-oxooctadecanoyl-CoA), peroxisomal, EC 1.1.1.35
   3-Oxooctadecanoyl-CoA + H+ + NADH <=> (S)-3-Hydroxyoctadecanoyl-CoA + NAD+  (cytosol)
   Genes: WP_026677111.1

43. 3-hydroxyacyl-CoA dehydrogenase (3-oxooctadecanoyl-CoA), EC 1.1.1.35
   (S)-3-Hydroxyoctadecanoyl-CoA + NAD+ => 3-Oxooctadecanoyl-CoA + H+ + NADH  (cytosol)
   Genes: WP_081412687.1